Cysteine Metabolism in Rhizobium oryzae CGMCC 1 7048
Subsystem of EMBL GEMs Rhizobium oryzae CGMCC 1 7048, a genome-scale metabolic model of Rhizobium oryzae CGMCC 1 7048. It holds 10 reactions and 21 genes.
The model file names no subsystems; reactions are grouped by the subsystem or pathway that their identifiers have in BiGG, VMH, KEGG or MetaCyc, so a group may be only a fragment of its pathway.

- Cys-Gly + H2O -> L-Cysteine + Glycine in the cytosol. Alanyl aminopeptidase (cys-gly) (EC 3.4.13.18), encoded by WP_075625786.1 or WP_075626183.1 or WP_075628959.1.
- L-Cysteine + H2O -> Hydrogen sulfide + Ammonium + Pyruvate in the cytosol. Cysteine Desulfhydrase (EC 4.4.1.8), encoded by WP_075625542.1 or WP_075627807.1.
- O-Acetyl-L-serine + Hydrogen sulfide -> Acetate + L-Cysteine + H+ in the cytosol. Cysteine synthase (EC 2.5.1.65), encoded by WP_075625756.1 or WP_075627651.1 or WP_075628933.1.
- ATP + GTP + H2O + Sulfate -> Adenosine 5'-phosphosulfate + GDP + Phosphate + Diphosphate in the cytosol. Sulfate adenyltransferase (EC 2.7.7.4), encoded by WP_092743057.1 or (WP_075629879.1 and WP_075629880.1).
- Adenosine 5'-phosphosulfate + ATP -> ADP + H+ + 3'-Phosphoadenylyl sulfate in the cytosol. Adenylyl-sulfate kinase (EC 2.7.1.25), encoded by WP_083639500.1.
- 3'-Phosphoadenylyl sulfate + Reduced thioredoxin -> 2 H+ + Adenosine 3',5'-bisphosphate + Sulfite + Oxidized thioredoxin in the cytosol. Phosphoadenylyl-sulfate reductase (thioredoxin) (EC 1.8.4.8), encoded by WP_075627512.1.
- H2O + Adenosine 3',5'-bisphosphate -> AMP + Phosphate in the cytosol. 3',5'-bisphosphate nucleotidase (EC 3.1.3.7), encoded by WP_075627889.1 or WP_075628554.1.
- Glutaredoxin (reduced) + 3'-Phosphoadenylyl sulfate -> Glutaredoxin (oxidized) + 2 H+ + Adenosine 3',5'-bisphosphate + Sulfite in the cytosol. Phosphoadenylyl-sulfate reductase (glutaredoxin) (EC 1.8.4.8), encoded by WP_075625919.1 or WP_075627671.1.
- Acetyl-CoA + L-Serine <-> O-Acetyl-L-serine + Coenzyme A in the cytosol. Serine O-acetyltransferase (EC 2.3.1.30), encoded by WP_075626258.1 or WP_075627797.1 or WP_092742270.1.
- O-Acetyl-L-serine + Thiosulfate -> Acetate + S-Sulfo-L-cysteine in the cytosol. O-acetyl-L-serine sulfhydrylase (EC 2.5.1.47), encoded by WP_075629579.1.